A KEGG organism pathway
Organism: Azospirillum sp. TSH100 (Prokaryotes > Bacteria > Alphaproteobacteria > Azospirillum)
Derived from the reference map by orthology, which does not show that the pathway is active here.

## Reactions
  Trinitrotoluene => 4-Hydroxylamino-2,6-dinitrotoluene. Trinitrotoluene + 2 NADPH + 2 H+ <=> 4-Hydroxylamino-2,6-dinitrotoluene + 2 NADP+ + H2O (R08014, EC 1.-.-.-). Catalysed by N-ethylmaleimide reductase: E6C72_01860, E6C72_07280.
  2,4-Diamino-6-nitrotoluene <=> 2,4-Diamino-6-hydroxylaminotoluene (R08034, EC 1.12.99.6). Catalysed by hydrogenase large subunit: E6C72_20980; hydrogenase small subunit: E6C72_20985; uptake hydrogenase small subunit: E6C72_21035; uptake hydrogenase large subunit: E6C72_21030, E6C72_27540.
  Trinitrotoluene => 4-Hydroxylamino-2,6-dinitrotoluene. Trinitrotoluene + 2 NADH + 2 H+ <=> 4-Hydroxylamino-2,6-dinitrotoluene + 2 NAD+ + H2O (R08017, EC 1.-.-.-). Catalysed by N-ethylmaleimide reductase: E6C72_01860, E6C72_07280.
  Trinitrotoluene => 2-Hydroxylamino-4,6-dinitrotoluene. Trinitrotoluene + 2 NADH + 2 H+ <=> 2-Hydroxylamino-4,6-dinitrotoluene + 2 NAD+ + H2O (R08042, EC 1.-.-.-). Catalysed by N-ethylmaleimide reductase: E6C72_01860, E6C72_07280.
  2,4-Dinitrotoluene => 4-Methyl-5-nitrocatechol. 2,4-Dinitrotoluene + NADH + Oxygen + H+ <=> 4-Methyl-5-nitrocatechol + NAD+ + Nitrite (R09233, EC 1.14.12.24). Catalysed by naphthalene 1,2-dioxygenase ferredoxin component: E6C72_28685.

This pathway is Nitrotoluene degradation - Azospirillum sp. TSH100.
KEGG pathway azs00633
Class: Metabolism > Xenobiotics biodegradation and metabolism
